# Lysine biosynthesis - Mycobacteroides abscessus subsp. massiliense CCUG 48898 = JCM 15300
KEGG pathway mabl00300
Organism: Mycobacteroides abscessus subsp. massiliense CCUG 48898 = JCM 15300 (Prokaryotes > Bacteria > Actinomycetota > Mycobacteroides)
Projected from a reference pathway through KEGG orthologs, so not all of it need apply to this organism.
Class: Metabolism > Amino acid metabolism

## Lysine biosynthesis, succinyl-DAP pathway, aspartate => lysine (module M00016, complete in this genome)
(1) L-Aspartate => 4-Phospho-L-aspartate. ATP + L-Aspartate <=> ADP + 4-Phospho-L-aspartate (R00480, EC 2.7.2.4). Catalysed by aspartate kinase: MMASJCM_0334.
(2) 4-Phospho-L-aspartate => L-Aspartate 4-semialdehyde. L-Aspartate 4-semialdehyde + Orthophosphate + NADP+ <=> 4-Phospho-L-aspartate + NADPH + H+ (R02291, EC 1.2.1.11). Catalysed by aspartate-semialdehyde dehydrogenase: MMASJCM_0335.
(3) L-Aspartate 4-semialdehyde => (2S,4S)-4-Hydroxy-2,3,4,5-tetrahydrodipicolinate. L-Aspartate 4-semialdehyde + Pyruvate <=> (2S,4S)-4-Hydroxy-2,3,4,5-tetrahydrodipicolinate + H2O (R10147, EC 4.3.3.7). Catalysed by 4-hydroxy-tetrahydrodipicolinate synthase: MMASJCM_1072, MMASJCM_3089.
(4) (2S,4S)-4-Hydroxy-2,3,4,5-tetrahydrodipicolinate => 2,3,4,5-Tetrahydrodipicolinate. 2,3,4,5-Tetrahydrodipicolinate + NAD+ + H2O <=> (2S,4S)-4-Hydroxy-2,3,4,5-tetrahydrodipicolinate + NADH + H+ (R04198, EC 1.17.1.8). Catalysed by 4-hydroxy-tetrahydrodipicolinate reductase: MMASJCM_0717, MMASJCM_3100. Alternatively: 2,3,4,5-Tetrahydrodipicolinate + NADP+ + H2O <=> (2S,4S)-4-Hydroxy-2,3,4,5-tetrahydrodipicolinate + NADPH + H+ (R04199, EC 1.17.1.8). Catalysed by 4-hydroxy-tetrahydrodipicolinate reductase: MMASJCM_0717, MMASJCM_3100.
(5) 2,3,4,5-Tetrahydrodipicolinate => N-Succinyl-2-L-amino-6-oxoheptanedioate. Succinyl-CoA + 2,3,4,5-Tetrahydrodipicolinate + H2O <=> CoA + N-Succinyl-2-L-amino-6-oxoheptanedioate (R04365, EC 2.3.1.117). Catalysed by 2,3,4,5-tetrahydropyridine-2,6-dicarboxylate N-succinyltransferase: MMASJCM_1363.
(6) N-Succinyl-2-L-amino-6-oxoheptanedioate <=> N-Succinyl-LL-2,6-diaminoheptanedioate. N-Succinyl-LL-2,6-diaminoheptanedioate + 2-Oxoglutarate <=> N-Succinyl-2-L-amino-6-oxoheptanedioate + L-Glutamate (R04475, EC 2.6.1.17). Catalysed by acetylornithine/N-succinyldiaminopimelate aminotransferase: MMASJCM_2288; N-succinyldiaminopimelate aminotransferase: MMASJCM_0792.
(7) N-Succinyl-LL-2,6-diaminoheptanedioate => LL-2,6-Diaminoheptanedioate. N-Succinyl-LL-2,6-diaminoheptanedioate + H2O <=> Succinate + LL-2,6-Diaminoheptanedioate (R02734, EC 3.5.1.18). Catalysed by succinyl-diaminopimelate desuccinylase: MMASJCM_1364.
(8) LL-2,6-Diaminoheptanedioate <=> meso-2,6-Diaminoheptanedioate (R02735, EC 5.1.1.7). Catalysed by diaminopimelate epimerase: MMASJCM_3048.
(9) meso-2,6-Diaminoheptanedioate => L-Lysine. meso-2,6-Diaminoheptanedioate <=> L-Lysine + CO2 (R00451, EC 4.1.1.20). Catalysed by diaminopimelate decarboxylase: MMASJCM_1166, MMASJCM_1453, MMASJCM_2989.

## Further reactions
* meso-2,6-Diaminoheptanedioate => UDP-N-acetylmuramoyl-L-alanyl-gamma-D-glutamyl-meso-2,6-diaminopimelate. ATP + UDP-N-acetylmuramoyl-L-alanyl-D-glutamate + meso-2,6-Diaminoheptanedioate <=> ADP + Orthophosphate + UDP-N-acetylmuramoyl-L-alanyl-gamma-D-glutamyl-meso-2,6-diaminopimelate (R02788, EC 6.3.2.13). Catalysed by UDP-N-acetylmuramoyl-L-alanyl-D-glutamate--2,6-diaminopimelate ligase: MMASJCM_2015.
* UDP-N-acetylmuramoyl-L-alanyl-gamma-D-glutamyl-meso-2,6-diaminopimelate => UDP-N-acetylmuramoyl-L-alanyl-D-glutamyl-6-carboxy-L-lysyl-D-alanyl-D-alanine. ATP + UDP-N-acetylmuramoyl-L-alanyl-gamma-D-glutamyl-meso-2,6-diaminopimelate + D-Alanyl-D-alanine <=> ADP + Orthophosphate + UDP-N-acetylmuramoyl-L-alanyl-D-glutamyl-6-carboxy-L-lysyl-D-alanyl-D-alanine (R04617, EC 6.3.2.10). Catalysed by UDP-N-acetylmuramoyl-tripeptide--D-alanyl-D-alanine ligase: MMASJCM_2016.
* L-Homoserine <=> L-Aspartate 4-semialdehyde. L-Homoserine + NAD+ <=> L-Aspartate 4-semialdehyde + NADH + H+ (R01773, EC 1.1.1.3). Catalysed by homoserine dehydrogenase: MMASJCM_1454.
* L-Homoserine <=> L-Aspartate 4-semialdehyde. L-Homoserine + NADP+ <=> L-Aspartate 4-semialdehyde + NADPH + H+ (R01775, EC 1.1.1.3). Catalysed by homoserine dehydrogenase: MMASJCM_1454.

## Modules complete in this genome
* Lysine biosynthesis, succinyl-DAP pathway, aspartate => lysine (M00016)
